EMBL GEMs Agrobacterium albertimagni AOL15: Fatty Acid Metabolism
Organism: Agrobacterium albertimagni AOL15
4 reactions.
The model file names no subsystems; reactions are grouped by the subsystem or pathway that their identifiers have in BiGG, VMH, KEGG or MetaCyc, so a group may be only a fragment of its pathway.

1. PLCD
   H2O + Phosphatidyl 1D myo inositol → 1,2-Diacyl-sn-glycerol (dihexadecanoyl, n-C16:0) + H+ + 1D-myo-Inositol 1-phosphate  (cytosol)

2. PLIPA1E160, EC 3.1.1.32
   H2O + Phosphatidylethanolamine (dihexadecanoyl, n-C16:0) → 2-Acyl-sn-glycero-3-phosphoethanolamine (n-C16:0) + H+ + Hexadecanoate (n-C16:0)  (cytosol)

3. PLIPA1E180, EC 3.1.1.32
   H2O + Phosphatidylethanolamine (dioctadecanoyl, n-C18:0) → 2-Acyl-sn-glycero-3-phosphoethanolamine (n-C18:0) + H+ + Octadecanoate (n-C18:0)  (cytosol)

4. FAS200
   3 H+ + Malonyl-CoA + 2 NADPH + Octadecanoate (n-C18:0) → CO2 + CoA + H2O + 2 NADP+ + Arachidic acid  (cytosol)